Organism: Monilinia fructicola. Proteins placed by automatic annotation (unreviewed entries).

Other members. Genes: MEF1 (EYC84_002429, A0A5M9JQL4)

Pathway: polypeptide chain elongation (protein biosynthesis) in Monilinia fructicola.
